A KEGG organism pathway
Organism: Acidovorax sacchari (Prokaryotes > Bacteria > Betaproteobacteria > Acidovorax)
Derived from the reference map by orthology, which does not show that the pathway is active here.
Only part of this genome's gene assignments is listed here.

## Reactions
- Succinate + Quinone => Fumarate + Hydroquinone. Quinone + Succinate <=> Hydroquinone + Fumarate (R02164, EC 1.3.5.1). Catalysed by succinate dehydrogenase flavoprotein subunit: sdhA (AVXHC19_31010); succinate dehydrogenase cytochrome b subunit: sdhC (AVXHC19_30990); succinate dehydrogenase membrane anchor subunit: sdhD (AVXHC19_31000).
- Ubiquinone + NADH + H+ => Ubiquinol + NAD+. Ubiquinone + NADH + H+ + 4 H+ <=> Ubiquinol + NAD+ + 4 H+ (R11945, EC 7.1.1.2). Catalysed by NADH-quinone oxidoreductase subunit A: AVXHC19_13100; NADH-quinone oxidoreductase subunit E: nuoE (AVXHC19_13140); NADH-quinone oxidoreductase subunit F: nuoF (AVXHC19_13150); NADH-quinone oxidoreductase subunit G: nuoG (AVXHC19_13160); NADH-quinone oxidoreductase subunit H: nuoH (AVXHC19_13170); NADH-quinone oxidoreductase subunit I: nuoI (AVXHC19_13180); NADH-quinone oxidoreductase subunit J: AVXHC19_13190; NADH-quinone oxidoreductase subunit K: nuoK (AVXHC19_13200); NADH-quinone oxidoreductase subunit L: nuoL (AVXHC19_13210); NADH-quinone oxidoreductase subunit N: nuoN (AVXHC19_13230).

## Other genes on the map
- ccoN (AVXHC19_16370): cytochrome c oxidase cbb3-type subunit I [K00404; EC 7.1.1.9]
- ccoO (AVXHC19_16380): cytochrome c oxidase cbb3-type subunit II [K00405]
- ccoP (AVXHC19_16400): cytochrome c oxidase cbb3-type subunit III [K00406]
- petA (AVXHC19_37720): ubiquinol-cytochrome c reductase iron-sulfur subunit [K00411; EC 7.1.1.8]
- AVXHC19_37710: cytochrome bc complex cytochrome b subunit [K00412]
- cydB (AVXHC19_20310): cytochrome bd ubiquinol oxidase subunit II [K00426; EC 7.1.1.7]
- ppk1 (AVXHC19_26990): polyphosphate kinase [K00937; EC 2.7.4.1]
- ppa (AVXHC19_26450): inorganic pyrophosphatase [K01507; EC 3.6.1.1]
- atpB (AVXHC19_04620): F-type H+-transporting ATPase subunit a [K02108]
- atpA (AVXHC19_04660): F-type H+/Na+-transporting ATPase subunit alpha [K02111; EC 7.1.2.2, 7.2.2.1]
- atpD (AVXHC19_04680): F-type H+/Na+-transporting ATPase subunit beta [K02112; EC 7.1.2.2, 7.2.2.1]
- AVXHC19_18380: F0F1 ATP synthase subunit epsilon [K02114]
- atpG (AVXHC19_04670): F-type H+-transporting ATPase subunit gamma [K02115]
- cyoE (AVXHC19_39430): heme o synthase [K02257; EC 2.5.1.141]
- ctaD (AVXHC19_39510): cytochrome c oxidase subunit I [K02274; EC 7.1.1.9]
- cyoB (AVXHC19_30810): cytochrome o ubiquinol oxidase subunit I [K02298; EC 7.1.1.3]
- cyoC (AVXHC19_30820): cytochrome o ubiquinol oxidase subunit III [K02299]
- cyoD (AVXHC19_30830): cytochrome o ubiquinol oxidase subunit IV [K02300]

The pathway described above: Oxidative phosphorylation - Acidovorax sacchari
KEGG pathway asah00190
Class: Metabolism > Energy metabolism

## Modules complete in this genome
- Cytochrome c oxidase, cbb3-type (M00156)
- NADH:quinone oxidoreductase, prokaryotes (M00144)
- Succinate dehydrogenase, prokaryotes (M00149)
- Cytochrome bc1 complex respiratory unit (M00151)
- Cytochrome c oxidase, prokaryotes (M00155)
- F-type ATPase, prokaryotes and chloroplasts (M00157)
